A KEGG organism pathway
Organism: Ancylobacter novellus (Prokaryotes > Bacteria > Alphaproteobacteria > Ancylobacter)
Genes are placed on KEGG's reference pathway by orthology. The organism may not use every step.

Reaction sequence 1 (genes listed for only part of it)
(1) L-Glutamate => 4-Aminobutanoate. Reaction R00261. No gene is listed for this step.
(2) 4-Aminobutanoate <=> Succinate semialdehyde. 4-Aminobutanoate + Pyruvate <=> Succinate semialdehyde + L-Alanine (R10178, EC 2.6.1.96). Catalysed by 4-aminobutyrate---pyruvate transaminase: Snov_0274, Snov_1569.
(3) Succinate semialdehyde => Succinate. Succinate semialdehyde + NAD+ + H2O <=> Succinate + NADH + H+ (R00713, EC 1.2.1.16). Catalysed by succinate-semialdehyde dehydrogenase / glutarate-semialdehyde dehydrogenase: Snov_0807, Snov_1245, Snov_2897, Snov_3368, Snov_3651, Snov_4329, Snov_4334. Alternatively: Succinate semialdehyde + NADP+ + H2O <=> Succinate + NADPH + H+ (R00714, EC 1.2.1.16, 1.2.1.79). Catalysed by succinate-semialdehyde dehydrogenase / glutarate-semialdehyde dehydrogenase: Snov_0807, Snov_1245, Snov_2897, Snov_3368, Snov_3651, Snov_4329, Snov_4334.

Further reactions
L-Glutamate <=> Ammonia + 2-Oxoglutarate. L-Glutamate + NAD+ + H2O <=> 2-Oxoglutarate + Ammonia + NADH + H+ (R00243, EC 1.4.1.2). Catalysed by glutamate dehydrogenase: Snov_2813.
L-Glutamate <=> Ammonia + 2-Oxoglutarate. L-Glutamate + NADP+ + H2O <=> 2-Oxoglutarate + Ammonia + NADPH + H+ (R00248, EC 1.4.1.13). Catalysed by glutamate synthase (NADPH) large chain: Snov_2713; glutamate synthase (NADPH) small chain: Snov_2714.
L-Glutamine + 2-Oxoglutarate => L-Glutamate. 2 L-Glutamate + NADP+ <=> L-Glutamine + 2-Oxoglutarate + NADPH + H+ (R00114, EC 1.4.1.13). Catalysed by glutamate synthase (NADPH) large chain: Snov_2713; glutamate synthase (NADPH) small chain: Snov_2714.
L-Glutamate => L-Glutamine. ATP + L-Glutamate + Ammonia <=> ADP + Orthophosphate + L-Glutamine (R00253, EC 6.3.1.2). Catalysed by glutamine synthetase: Snov_0337, Snov_0414, Snov_0935, Snov_2222.
L-Glutamine => Ammonia + L-Glutamate. L-Glutamine + H2O <=> L-Glutamate + Ammonia (R00256, EC 3.5.1.2, 6.3.5.5). Catalysed by glutaminase: Snov_0412; carbamoyl-phosphate synthase large subunit: Snov_2356; carbamoyl-phosphate synthase small subunit: Snov_2354; phosphoribosylformylglycinamidine synthase subunit PurQ / glutaminase: Snov_2149.
L-Glutamine => Carbamoyl phosphate. 2 ATP + L-Glutamine + HCO3- + H2O <=> 2 ADP + Orthophosphate + L-Glutamate + Carbamoyl phosphate (R00575, EC 6.3.5.5). Catalysed by carbamoyl-phosphate synthase large subunit: Snov_2356; carbamoyl-phosphate synthase small subunit: Snov_2354.
L-Glutamine => D-Glucosamine 6-phosphate. L-Glutamine + D-Fructose 6-phosphate <=> L-Glutamate + D-Glucosamine 6-phosphate (R00768, EC 2.6.1.16). Catalysed by glutamine---fructose-6-phosphate transaminase (isomerizing): Snov_1802.
L-Glutamine => 5-Phosphoribosylamine. 5-Phosphoribosylamine + Diphosphate + L-Glutamate <=> L-Glutamine + 5-Phospho-alpha-D-ribose 1-diphosphate + H2O (R01072, EC 2.4.2.14). Catalysed by amidophosphoribosyltransferase: Snov_1074.
(S)-1-Pyrroline-5-carboxylate <=> L-Glutamate. (S)-1-Pyrroline-5-carboxylate + NAD+ + 2 H2O <=> L-Glutamate + NADH + H+ (R00707, EC 1.2.1.88). Catalysed by RHH-type transcriptional regulator, proline utilization regulon repressor / proline dehydrogenase / delta 1-pyrroline-5-carboxylate dehydrogenase: Snov_2033.
(S)-1-Pyrroline-5-carboxylate <=> L-Glutamate. (S)-1-Pyrroline-5-carboxylate + NADP+ + 2 H2O <=> L-Glutamate + NADPH + H+ (R00708, EC 1.2.1.88). Catalysed by RHH-type transcriptional regulator, proline utilization regulon repressor / proline dehydrogenase / delta 1-pyrroline-5-carboxylate dehydrogenase: Snov_2033.
L-Alanine => Pyruvate. L-Alanine + Glyoxylate <=> Pyruvate + Glycine (R00369, EC 2.6.1.44). Catalysed by alanine-glyoxylate transaminase / serine-glyoxylate transaminase / serine-pyruvate transaminase: Snov_2530.
L-Aspartate <=> Oxaloacetate. L-Aspartate + 2-Oxoglutarate <=> Oxaloacetate + L-Glutamate (R00355, EC 2.6.1.1). Catalysed by aspartate aminotransferase: Snov_2367.
L-Aspartate => Oxaloacetate. L-Aspartate + H2O + Oxygen <=> Oxaloacetate + Ammonia + Hydrogen peroxide (R00357, EC 1.4.3.16). Catalysed by L-aspartate oxidase: Snov_0491.
L-Asparagine => L-Aspartate. L-Asparagine + H2O <=> L-Aspartate + Ammonia (R00485, EC 3.5.1.1). Catalysed by L-asparaginase: Snov_3895.
L-Aspartate => N6-(1,2-Dicarboxyethyl)-AMP. GTP + IMP + L-Aspartate <=> GDP + Orthophosphate + N6-(1,2-Dicarboxyethyl)-AMP (R01135, EC 6.3.4.4). Catalysed by adenylosuccinate synthase: Snov_2992.
N6-(1,2-Dicarboxyethyl)-AMP => Fumarate. N6-(1,2-Dicarboxyethyl)-AMP <=> Fumarate + AMP (R01083, EC 4.3.2.2). Catalysed by adenylosuccinate lyase: Snov_2143.
L-Aspartate => N-Carbamoyl-L-aspartate. Carbamoyl phosphate + L-Aspartate <=> Orthophosphate + N-Carbamoyl-L-aspartate (R01397, EC 2.1.3.2). Catalysed by aspartate carbamoyltransferase catalytic subunit: Snov_1518.
L-Aspartate => N-(L-Arginino)succinate. ATP + L-Citrulline + L-Aspartate <=> AMP + Diphosphate + N-(L-Arginino)succinate (R01954, EC 6.3.4.5). Catalysed by argininosuccinate synthase: Snov_3351.
N-(L-Arginino)succinate => Fumarate. N-(L-Arginino)succinate <=> Fumarate + L-Arginine (R01086, EC 4.3.2.1). Catalysed by argininosuccinate lyase: Snov_3462.

This pathway is Alanine, aspartate and glutamate metabolism - Ancylobacter novellus.
KEGG pathway sno00250
Class: Metabolism > Amino acid metabolism
